EMBL GEMs Hugenholtzia roseola DSM 9546: Nucleotide Salvage Pathway
Organism: Hugenholtzia roseola DSM 9546
91 reactions and 43 genes.
The model file names no subsystems; reactions are grouped by the subsystem or pathway that their identifiers have in BiGG, VMH, KEGG or MetaCyc, so a group may be only a fragment of its pathway.

- AMP + ATP <=> 2 ADP in the cytosol. Adenylate kinase (EC 2.7.4.3), encoded by WP_027001632.1.
- AMP + GTP <=> ADP + GDP in the cytosol. Adentylate kinase (GTP) (EC 2.7.4.4), encoded by WP_027001632.1 or WP_027002329.1.
- ATP => CAMP + Diphosphate in the cytosol. Adenylate cyclase (EC 4.6.1.1), encoded by WP_051203181.1 or WP_051203316.1 or WP_086047849.1.
- CAMP + H2O => AMP + H+ in the cytosol. 3',5'-cyclic-nucleotide phosphodiesterase (EC 3.1.4.53), encoded by WP_035758102.1.
- AMP + H2O => Adenine + Alpha-D-Ribose 5-phosphate in the cytosol. AMP nucleosidase (EC 3.2.2.4), encoded by WP_051203575.1.
- Adenine + H+ + H2O => Hypoxanthine + Ammonium in the cytosol. Adenine deaminase (EC 3.5.4.2), encoded by WP_027002773.1.
- Hypoxanthine + 5-Phospho-alpha-D-ribose 1-diphosphate => IMP + Diphosphate in the cytosol. Hypoxanthine phosphoribosyltransferase (Hypoxanthine) (EC 2.4.2.8), encoded by WP_051203609.1.
- H2O + IMP => Inosine + Phosphate in the cytosol. 5'-nucleotidase (IMP) (EC 3.1.3.5), encoded by WP_027002251.1.
- Inosine + Phosphate <=> Hypoxanthine + Alpha-D-Ribose 1-phosphate in the cytosol. Purine-nucleoside phosphorylase (Inosine) (EC 2.4.2.15), encoded by WP_086047917.1.
- Deoxyinosine + Phosphate <=> 2-Deoxy-D-ribose 1-phosphate + Hypoxanthine in the cytosol. Purine-nucleoside phosphorylase (Deoxyinosine) (EC 2.4.2.4), encoded by WP_086047917.1.
- Deoxyuridine + Phosphate <=> 2-Deoxy-D-ribose 1-phosphate + Uracil in the cytosol. Deoxyuridine phosphorylase (EC 2.4.2.4), encoded by WP_086047917.1.
- Deoxyadenosine + Phosphate <=> 2-Deoxy-D-ribose 1-phosphate + Adenine in the cytosol. Purine-nucleoside phosphorylase (Deoxyadenosine) (EC 2.4.2.1), encoded by WP_086047917.1.
- Deoxyguanosine + Phosphate <=> 2-Deoxy-D-ribose 1-phosphate + Guanine in the cytosol. Purine-nucleoside phosphorylase (Deoxyguanosine) (EC 2.4.2.4), encoded by WP_086047917.1.
- Phosphate + Thymidine <=> 2-Deoxy-D-ribose 1-phosphate + Thymine in the cytosol. Thymidine phosphorylase (EC 2.4.2.4), no gene assigned.
- Guanine + 5-Phospho-alpha-D-ribose 1-diphosphate => GMP + Diphosphate in the cytosol. Guanine phosphoribosyltransferase (EC 2.4.2.8), encoded by WP_051203609.1.
- ATP + GMP <=> ADP + GDP in the cytosol. Guanylate kinase (GMP:ATP) (EC 2.7.4.8), encoded by WP_027002329.1.
- GMP + H2O => Guanosine + Phosphate in the cytosol. 5'-nucleotidase (GMP) (EC 3.1.3.5), encoded by WP_027002251.1.
- Guanosine + Phosphate <=> Guanine + Alpha-D-Ribose 1-phosphate in the cytosol. Purine-nucleoside phosphorylase (Guanosine) (EC 2.4.2.15), encoded by WP_086047917.1.
- Adenosine + Phosphate <=> Adenine + Alpha-D-Ribose 1-phosphate in the cytosol. Purine-nucleoside phosphorylase (Adenosine) (EC 2.4.2.1), encoded by WP_086047917.1.
- Adenine + 5-Phospho-alpha-D-ribose 1-diphosphate => AMP + Diphosphate in the cytosol. Adenine phosphoribosyltransferase (EC 2.4.2.8), encoded by WP_051203609.1.
- Phosphate + Xanthosine <=> Alpha-D-Ribose 1-phosphate + Xanthine in the cytosol. Purine-nucleoside phosphorylase (Xanthosine) (EC 2.4.2.1), encoded by WP_086047917.1.
- Phosphate + Uridine <=> Alpha-D-Ribose 1-phosphate + Uracil in the cytosol. Pyrimidine-nucleoside phosphorylase (uracil) (EC 2.4.2.3), encoded by WP_027003158.1.
- 5-Phospho-alpha-D-ribose 1-diphosphate + Uracil => Diphosphate + UMP in the cytosol. Uracil phosphoribosyltransferase (EC 2.4.2.9), encoded by WP_027001338.1 or WP_027003168.1 or WP_051203631.1.
- H2O + UMP => Phosphate + Uridine in the cytosol. 5'-nucleotidase (UMP) (EC 3.1.3.5), encoded by WP_027001961.1 or WP_027002251.1.
- ATP + Uridine => ADP + H+ + UMP in the cytosol. Uridine kinase  ATPUridine (EC 2.7.1.48), encoded by WP_027001651.1.
- ATP + UMP <=> ADP + UDP in the cytosol. UMP kinase (EC 2.7.4.4), encoded by WP_027001459.1 or WP_027003933.1.
- GTP + Uridine => GDP + H+ + UMP in the cytosol. Uridine kinase (GTP:Uridine) (EC 2.7.1.48), encoded by WP_027001651.1.
- 5-Phospho-alpha-D-ribose 1-diphosphate + Xanthine => Diphosphate + Xanthosine 5'-phosphate in the cytosol. Xanthine phosphoribosyltransferase (EC 2.4.2.8), encoded by WP_051203609.1.
- H2O + Xanthosine 5'-phosphate => Phosphate + Xanthosine in the cytosol. 5'-nucleotidase (XMP) (EC 3.1.3.5), encoded by WP_027002251.1.
- 2 ATP + H+ => P1,P4-Bis(5'-adenosyl) tetraphosphate + Diphosphate in the cytosol. Ap4A synthetase (EC 2.7.7), encoded by WP_027001739.1.
- P1,P4-Bis(5'-adenosyl) tetraphosphate + H2O => 2 ADP + 2 H+ in the cytosol. Ap4A hydrolase (EC 3.6.1.41), encoded by WP_027002123.1 or WP_027002334.1 or WP_051203301.1 or WP_086047886.1.
- ATP + H+ + H2O => ITP + Ammonium in the cytosol. ATP amine hydrolysis (spontaneous) (EC 3.5.4.18), spontaneous (no gene).
- AMP + ITP <=> ADP + IDP in the cytosol. Adentylate kinase (ITP), encoded by WP_027001632.1.
- H2O + ITP => H+ + IDP + Phosphate in the cytosol. Nucleoside-triphosphatase (ITP) (EC 3.6.1.5), encoded by WP_027002286.1.
- H2O + ITP => H+ + IMP + Diphosphate in the cytosol. Nucleoside triphosphate pyrophosphorylase (itp) (EC 3.6.1.8), encoded by WP_027001497.1 or WP_027002067.1.
- Cytosine + H+ + H2O => Ammonium + Uracil in the cytosol. Cytosine deaminase (EC 3.5.4.1), encoded by WP_027002884.1.
- ATP + CMP <=> ADP + CDP in the cytosol. Cytidylate kinase (CMP) (EC 2.7.4.25), encoded by WP_027003933.1.
- ATP + CDP <=> ADP + CTP in the cytosol. Nucleoside-diphosphate kinase (ATP:CDP) (EC 2.7.4.6), encoded by WP_027003167.1.
- CTP + H2O => CDP + H+ + Phosphate in the cytosol. Nucleoside-triphosphatase (CTP) (EC 3.6.1.5), encoded by WP_027002286.1.
- CDP + Reduced thioredoxin => DCDP + H2O + Oxidized thioredoxin in the cytosol. Ribonucleoside-diphosphate reductase (CDP) (EC 1.17.4.1), encoded by WP_027001907.1 or (WP_027001520.1 and WP_027001936.1) or (WP_027001520.1 and WP_027001936.1 and WP_027003390.1) or (WP_027001520.1 and WP_027001936.1 and WP_086047839.1).
- ATP + DCMP <=> ADP + DCDP in the cytosol. Cytidylate kinase (dCMP) (EC 2.7.4.25), encoded by WP_027003933.1.
- ATP + DCDP <=> ADP + DCTP in the cytosol. Nucleoside-diphosphate kinase (ATP:dCDP) (EC 2.7.4.6), encoded by WP_027003167.1.
- DCTP + H+ + H2O => DUTP + Ammonium in the cytosol. DCTP deaminase (EC 3.5.4.13), encoded by WP_027001438.1.
- DUTP + H2O => DUMP + H+ + Diphosphate in the cytosol. DUTP diphosphatase (EC 3.6.1.23), encoded by WP_027001497.1 or WP_027003143.1.
- DUMP + H2O => Deoxyuridine + Phosphate in the cytosol. 5'-nucleotidase (dUMP) (EC 3.1.3.89), encoded by WP_027001961.1 or WP_027002251.1.
- ATP + Deoxyuridine => ADP + DUMP + H+ in the cytosol. Deoxyuridine kinase (ATP:Deoxyuridine) (EC 2.7.1.21), encoded by WP_027001679.1.
- DUMP + 5,10-Methylenetetrahydrofolate => 7,8-Dihydrofolate + DTMP in the cytosol. Thymidylate synthase (EC 2.1.1.45), encoded by WP_027003999.1.
- ATP + DTMP <=> ADP + DTDP in the cytosol. DTMP kinase (EC 2.7.4.9), no gene assigned.
- ATP + DTDP <=> ADP + DTTP in the cytosol. Nucleoside-diphosphate kinase (ATP:dTDP) (EC 2.7.4.6), encoded by WP_027003167.1.
- DTTP + H2O => DTMP + H+ + Diphosphate in the cytosol. Nucleoside triphosphate pyrophosphorylase (dttp) (EC 3.6.1.19), encoded by WP_027001497.1.
- DTMP + H2O => Phosphate + Thymidine in the cytosol. 5'-nucleotidase (dTMP) (EC 3.1.3.89), encoded by WP_027001961.1 or WP_027002251.1.
- ATP + Thymidine => ADP + DTMP + H+ in the cytosol. Thymidine kinase (ATP:thymidine) (EC 2.7.1.21), encoded by WP_027001679.1.
- ATP + DUMP <=> ADP + DUDP in the cytosol. Uridylate kinase (dUMP) (EC 2.7.4.9), encoded by WP_027003933.1.
- ATP + DUDP <=> ADP + DUTP in the cytosol. Nucleoside-diphosphate kinase (ATP:dUDP) (EC 2.7.4.6), encoded by WP_027003167.1.
- DCTP + H2O => DCMP + H+ + Diphosphate in the cytosol. Nucleoside triphosphate pyrophosphorylase (dctp) (EC 3.6.1.65), encoded by WP_027001497.1.
- DCMP + H2O => Deoxycytidine + Phosphate in the cytosol. 5'-nucleotidase (dCMP) (EC 3.1.3.89), encoded by WP_027002251.1.
- Deoxycytidine + H+ + H2O => Deoxyuridine + Ammonium in the cytosol. Deoxycytidine deaminase (EC 3.5.4.5), encoded by WP_027002764.1.
- CTP + H2O => CMP + H+ + Diphosphate in the cytosol. Nucleoside triphosphate pyrophosphorylase (ctp) (EC 3.6.1.8), encoded by WP_027001497.1.
- CTP + Reduced thioredoxin => DCTP + H2O + Oxidized thioredoxin in the cytosol. Ribonucleoside triphosphate reductase  CTP (EC 1.17.4.2), encoded by WP_086047839.1.
- GTP + H+ + H2O => Ammonium + XTP in the cytosol. GTP amine hydrolysis (spontaneous), spontaneous (no gene).
- H2O + XTP => H+ + Diphosphate + Xanthosine 5'-phosphate in the cytosol. Nucleoside triphosphate pyrophosphorylase (xtp) (EC 3.6.1.66), encoded by WP_027002067.1.
- ATP + GDP <=> ADP + GTP in the cytosol. Nucleoside-diphosphate kinase (ATP:GDP) (EC 2.7.4.6), encoded by WP_027003167.1.
- ATP + UDP <=> ADP + UTP in the cytosol. Nucleoside-diphosphate kinase (ATP:UDP) (EC 2.7.4.6), encoded by WP_027003167.1.
- H2O + UTP => H+ + Diphosphate + UMP in the cytosol. Nucleoside triphosphate pyrophosphorylase (utp) (EC 3.6.1.8), encoded by WP_027001497.1.
- Reduced thioredoxin + UTP => DUTP + H2O + Oxidized thioredoxin in the cytosol. Ribonucleoside triphosphate reductase  UTP (EC 1.17.4.2), encoded by WP_086047839.1.
- ATP + H+ + Nicotinate D-ribonucleotide <=> Deamino-NAD+ + Diphosphate in the cytosol. Nicotinate-nucleotide adenylyltransferase (EC 2.7.7.18), encoded by WP_027002328.1.
- CMP + H2O => Cytidine + Phosphate in the cytosol. 5'-nucleotidase (CMP) (EC 3.1.3.91), encoded by WP_027002251.1.
- Cytidine + H+ + H2O => Ammonium + Uridine in the cytosol. Cytidine deaminase (EC 3.5.4.5), encoded by WP_027002764.1.
- ATP + Cytidine => ADP + CMP + H+ in the cytosol. ATP:cytidine 5'-phosphotransferase (EC 2.7.1.48), encoded by WP_027001651.1.
- Cytidine + GTP => CMP + GDP + H+ in the cytosol. Cytidine kinase (GTP) (EC 2.7.1.48), encoded by WP_027001651.1.
- AMP + H2O => Adenosine + Phosphate in the cytosol. 5'-nucleotidase (AMP) (EC 3.1.3.5), encoded by WP_027002251.1.
- Adenosine + ATP => ADP + AMP + H+ in the cytosol. Adenosine kinase (EC 2.7.1.74), encoded by WP_027001632.1 or WP_027002639.1.
- GTP + H2O => GDP + H+ + Phosphate in the cytosol. Nucleoside-triphosphatase (GTP) (EC 3.6.5.6), encoded by WP_027002286.1.
- GTP + H2O => GMP + H+ + Diphosphate in the cytosol. Nucleoside triphosphate pyrophosphorylase (gtp) (EC 3.6.1.8), encoded by WP_027001497.1 or WP_027003339.1.
- ATP + H2O => AMP + H+ + Diphosphate in the cytosol. Nucleoside triphosphate pyrophosphorylase (atp) (EC 3.6.1.8), encoded by WP_027001497.1.
- ADP + Reduced thioredoxin => DADP + H2O + Oxidized thioredoxin in the cytosol. Ribonucleoside-diphosphate reductase (ADP) (EC 1.17.4.1), encoded by WP_027001907.1 or (WP_027001520.1 and WP_027001936.1) or (WP_027001520.1 and WP_027001936.1 and WP_027003390.1) or (WP_027001520.1 and WP_027001936.1 and WP_086047839.1).
- ATP + DAMP <=> ADP + DADP in the cytosol. Deoxyadenylate kinase (EC 2.7.4.3), encoded by WP_027001632.1 or WP_051203967.1.
- ATP + DADP <=> ADP + DATP in the cytosol. Nucleoside-diphosphate kinase (ATP:dADP) (EC 2.7.4.6), encoded by WP_027003167.1.
- DATP + H+ + H2O => DITP + Ammonium in the cytosol. DATP amine hydrolysis (spontaneous), spontaneous (no gene).
- DITP + H2O => DIMP + H+ + Diphosphate in the cytosol. Nucleoside triphosphate pyrophosphorylase (ditp) (EC 3.6.1.66), encoded by WP_027001497.1 or WP_027002067.1.
- DIMP + H2O => Deoxyinosine + Phosphate in the cytosol. 5'-nucleotidase (dIMP), no gene assigned.
- DATP + H2O => DAMP + H+ + Diphosphate in the cytosol. Nucleoside triphosphate pyrophosphorylase (datp) (EC 3.6.1.19), encoded by WP_027001497.1.
- DAMP + H2O => Deoxyadenosine + Phosphate in the cytosol. 5'-nucleotidase (dAMP) (EC 3.1.3.89), encoded by WP_027002251.1.
- GDP + Reduced thioredoxin => DGDP + H2O + Oxidized thioredoxin in the cytosol. Ribonucleoside-diphosphate reductase (GDP) (EC 1.17.4.1), encoded by WP_027001907.1 or (WP_027001520.1 and WP_027001936.1) or (WP_027001520.1 and WP_027001936.1 and WP_027003390.1) or (WP_027001520.1 and WP_027001936.1 and WP_086047839.1).
- ATP + DGMP <=> ADP + DGDP in the cytosol. Deoxyguanylate kinase (dGMP:ATP) (EC 2.7.4.8), encoded by WP_027002329.1.
- ATP + DGDP <=> ADP + DGTP in the cytosol. Nucleoside-diphosphate kinase (ATP:dGDP) (EC 2.7.4.6), encoded by WP_027003167.1.
- DGTP + H2O => DGMP + H+ + Diphosphate in the cytosol. Nucleoside triphosphate pyrophosphorylase (dgtp) (EC 3.6.1.19), encoded by WP_027001497.1 or WP_027003339.1.
- DGMP + H2O => Deoxyguanosine + Phosphate in the cytosol. 5'-nucleotidase (dGMP) (EC 3.1.3.89), encoded by WP_027002251.1.
- Reduced thioredoxin + UDP => DUDP + H2O + Oxidized thioredoxin in the cytosol. Ribonucleoside-diphosphate reductase (UDP) (EC 1.17.4.1), encoded by WP_027001907.1 or (WP_027001520.1 and WP_027001936.1) or (WP_027001520.1 and WP_027001936.1 and WP_027003390.1) or (WP_027001520.1 and WP_027001936.1 and WP_086047839.1).
- ATP + Reduced thioredoxin => DATP + H2O + Oxidized thioredoxin in the cytosol. Ribonucleoside triphosphate reductase  ATP (EC 1.17.4.2), encoded by WP_086047839.1.
- GTP + Reduced thioredoxin => DGTP + H2O + Oxidized thioredoxin in the cytosol. Ribonucleoside triphosphate reductase  GTP (EC 1.17.4.2), encoded by WP_086047839.1.

Genes: WP_027002773.1, WP_027001632.1, WP_027002329.1, WP_051203181.1, WP_051203316.1, WP_086047849.1, WP_027002639.1, WP_051203609.1, WP_051203575.1, WP_027002123.1, WP_027002334.1, WP_051203301.1, WP_086047886.1, WP_027001739.1, WP_027002884.1, WP_027002764.1, WP_027001651.1, WP_027003933.1, WP_051203967.1, WP_027001438.1, WP_027001679.1, WP_086047917.1, WP_027001497.1, WP_027003143.1, WP_027003167.1, WP_027002328.1, WP_027001961.1, WP_027002251.1, WP_027002286.1, WP_027003339.1, WP_027002067.1, WP_035758102.1, WP_027003158.1, WP_027001907.1, WP_027001520.1, WP_027001936.1, WP_027003390.1, WP_086047839.1, WP_027003999.1, WP_027001459.1, WP_027001338.1, WP_027003168.1, WP_051203631.1